# Quorum sensing - Leptospira santarosai
KEGG pathway lst02024
Organism: Leptospira santarosai (Prokaryotes > Bacteria > Spirochaetota > Leptospira)
The steps and any description are KEGG's general ones. This genome's genes are matched to them by orthology.
Class: Cellular Processes > Cellular community - prokaryotes

## Genes
* LSS_02384: RNA-binding protein Hfq [K03666]
* LSS_05081: anthranilate synthase [K01657; EC 4.1.3.27]
* LSS_05086: anthranilate synthase [K01658; EC 4.1.3.27]
* LSS_16591: rhamnosyltransferase [K12990; EC 2.4.1.-]
* LSS_18748: Fis family transcriptional regulator [K07667]
* LSS_02529: antibiotic biosynthesis monooxygenase [K11530; EC 5.3.1.32]
* LSS_12554: long-chain fatty acid--CoA ligase [K01897; EC 6.2.1.3]
* LSS_13409: long-chain fatty acid--CoA ligase [K01897; EC 6.2.1.3]
* LSS_17984: long-chain fatty acid--CoA ligase [K01897; EC 6.2.1.3]
* LSS_04169: Crp/Fnr family transcriptional regulator [K10914]
* LSS_13829: pyrimidine deaminase [K11752; EC 3.5.4.26, 1.1.1.193]
* LSS_01004: peptide ABC transporter substrate-binding protein [K02035]
* LSS_05398: ABC transporter permease [K02033]
* LSS_05403: ABC transporter permease [K02034]
* dppD (LSS_04436): peptide ABC transporter ATP-binding protein [K02031]
* LSS_09264: ABC transporter ATP-binding protein [K02031]
* LSS_04431: peptide ABC transporter ATP-binding protein [K02032]
* LSS_18538: ABC transporter ATP-binding protein [K02032]
* LSS_04531: preprotein translocase subunit YidC [K03217]
* LSS_17925: preprotein translocase subunit SecE [K03073]
* LSS_16970: preprotein translocase subunit SecG [K03075]
* LSS_00655: preprotein translocase subunit SecY [K03076]
* LSS_13809: preprotein translocase subunit YajC [K03210]
* LSS_12227: preprotein translocase subunit SecA [K03070; EC 7.4.2.8]
